A KEGG organism pathway
Organism: Corynebacterium ureicelerivorans (Prokaryotes > Bacteria > Actinomycetota > Corynebacterium)
The steps and any description are KEGG's general ones. This genome's genes are matched to them by orthology.

[Genes]
  CUREI_00990: long-chain fatty acid--CoA ligase [K01897; EC 6.2.1.3]
  CUREI_00995: long-chain fatty acid--CoA ligase [K01897; EC 6.2.1.3]
  CUREI_08645: long-chain fatty acid--CoA ligase [K01897; EC 6.2.1.3]
  CUREI_02130: isocitrate dehydrogenase [K00031; EC 1.1.1.42]
  CUREI_10760: superoxide dismutase [K04564; EC 1.15.1.1]

Name of this pathway: Peroxisome - Corynebacterium ureicelerivorans
KEGG pathway cuv04146
Class: Cellular Processes > Transport and catabolism
